A KEGG organism pathway
Organism: Pandoraea oxalativorans (Prokaryotes > Bacteria > Betaproteobacteria > Pandoraea)
Projected from a reference pathway through KEGG orthologs, so not all of it need apply to this organism.

Genes
- MB84_13340: single-stranded-DNA-specific exonuclease RecJ [K07462; EC 3.1.-.-]
- MB84_07660: single-stranded DNA-binding protein [K03111]
- MB84_30810: single-stranded DNA-binding protein [K03111]
- MB84_00080: DNA repair protein RecO [K03584]
- MB84_14035: recombination protein RecR [K06187]
- MB84_00875: recombinase RecA [K03553]
- MB84_20890: DNA polymerase I [K02335; EC 2.7.7.7]
- MB84_07915: Holliday junction DNA helicase RuvA [K03550]
- MB84_08990: Holliday junction DNA helicase RuvB [K03551; EC 5.6.2.4]
- MB84_08995: crossover junction endodeoxyribonuclease RuvC [K01159; EC 3.1.21.10]
- MB84_09260: ATP-dependent DNA helicase RecG [K03655; EC 5.6.2.4]
- MB84_25130: exodeoxyribonuclease V subunit beta [K03582; EC 3.1.11.5]
- MB84_23725: exodeoxyribonuclease V subunit gamma [K03583; EC 3.1.11.5]
- MB84_23715: exodeoxyribonuclease V subunit alpha [K03581; EC 3.1.11.5]
- MB84_23650: DNA polymerase III subunit alpha [K02337; EC 2.7.7.7]
- MB84_04655: DNA polymerase III subunit beta [K02338; EC 2.7.7.7]
- MB84_14025: DNA polymerase III, subunit gamma and tau [K02343; EC 2.7.7.7]
- MB84_01210: DNA polymerase III subunit delta [K02340; EC 2.7.7.7]
- MB84_18180: DNA polymerase III subunit delta' [K02341; EC 2.7.7.7]
- MB84_19890: DNA polymerase III subunit epsilon [K02342; EC 2.7.7.7]
- MB84_21435: DNA polymerase III subunit epsilon [K02342; EC 2.7.7.7]
- MB84_23080: ethanolamine utilization protein [K02342; EC 2.7.7.7]
- MB84_10660: DNA polymerase III subunit chi [K02339; EC 2.7.7.7]
- MB84_03745: primosomal protein N' [K04066; EC 5.6.2.4]
- MB84_15105: primosomal replication protein N [K02686]

The pathway described above: Homologous recombination - Pandoraea oxalativorans
KEGG pathway pox03440
Class: Genetic Information Processing > Replication and repair
